Organism: Elusimicrobium minutum Pei191, genome GCF_000020145.1 (Other_Bacteria); 2 of 17 orthologous groups of one pathway present.

- Ycf3, Photosystem I assembly protein Ycf3, contains TPR repeats (COG5713): EMIN_RS05700 (WP_012415286.1, 242 aa)
- Ycf37, Photosystem I assembly protein Ycf37, contains TPR repeats (COG5714): EMIN_RS00130 (WP_012414208.1, 445 aa)
Not found in this genome: PsaA (COG5701), PsaB (COG5702), PsaC (COG5703), PsaD (COG5704), PsaE (COG5705), PsaF (COG5706), PsaI (COG5707), PsaJ (COG5708), PsaK (COG5709), PsaL (COG5710), PsaM (COG5711), Ycf4 (COG5712), Ycf33 (COG5715), LHCA5 (COG5743), PsaX (COG5745)

Pathway or system: Photosystem I.
